AGORA2 Bifidobacterium kashiwanohense DSM 21854: Arginine and proline metabolism
Organism: Bifidobacterium kashiwanohense DSM 21854
16 reactions and 16 genes.

- 1-Pyrroline-4-hydroxy-2-carboxylate + H2O + H+ ⇌ 2,5-Dioxopentanoate + Ammonium in the cytosol. 1-Pyrroline-4-hydroxy-2-carboxylate aminohydrolase (decyclizing) (EC 3.5.4.22), encoded by g.239945.CDS.847. MetaNetX MNXR93752.
- N(2)-acetyl-L-ornithine + Carbamoyl phosphate → N-Acetyl-L-citrulline + phosphate in the cytosol. N-acetylornithine carbamoyltransferase (EC 2.1.3.9), encoded by g.239945.CDS.1958. MetaNetX MNXR8742.
- N(2)-acetyl-L-ornithine + 2-Oxoglutarate ⇌ 2-acetamido-5-oxopentanoate + L-glutamate in the cytosol. acetylornithine transaminase (EC 2.6.1.11), encoded by g.239945.CDS.1188. MetaNetX MNXR30610.
- ATP + L-glutamate → ADP + L-Glutamate 5-phosphate in the cytosol. glutamate 5-kinase (EC 2.7.2.11), encoded by g.239945.CDS.975. MetaNetX MNXR32778.
- L-Glutamate 5-phosphate + H+ + NADPH ⇌ L-Glutamate 5-semialdehyde + NADP+ + phosphate in the cytosol. Glutamate-5-semialdehyde dehydrogenase, reversible (EC 1.2.1.41), encoded by g.239945.CDS.1070. MetaNetX MNXR2454.
- N(2)-acetyl-L-ornithine + L-glutamate ⇌ N-acetyl-L-glutamate(2-) + Ornithine in the cytosol. ornithine transacetylase (EC 2.3.1.35), encoded by g.239945.CDS.1463. MetaNetX MNXR32051.
- N-acetyl-L-glutamate(2-) + ATP → N-acetyl-L-gamma-glutamyl phosphate(3-) + ADP in the cytosol. acetylglutamate kinase (EC 2.7.2.8), encoded by g.239945.CDS.1608 or g.239945.CDS.1608. MetaNetX MNXR382.
- Ornithine + Succinate → H2O + N2-Succinyl-L-ornithine in the cytosol. putative succinylornthine synthesis (hypothetical reaction), no gene assigned.
- S-Adenosyl-L-methionine + H+ → S-Adenosylmethioninamine + CO2 in the cytosol. Adenosylmethionine Decarboxylase (EC 4.1.1.50), no gene assigned. Rhea 15984; KEGG R00178; MetaNetX MNXR95455.
- 2-Oxoglutarate + erythro-4-hydroxy-L-glutamate(1-) → 4-hydroxy-2-oxoglutarate(2-) + L-glutamate in the cytosol. L-Erythro-4-Hydroxyglutamate:2-Oxoglutarate Aminotransferase (EC 2.6.1.1), encoded by g.239945.CDS.737 or g.239945.CDS.930 or g.239945.CDS.991 or g.239945.CDS.184 or g.239945.CDS.166 or g.239945.CDS.1857. MetaNetX MNXR33771.
- gamma-glutamyl-gamma-butyraldehyde + H2O + NADP+ ⇌ gamma-glutamyl-gamma aminobutyric acid + 2 H+ + NADPH in the cytosol. gamma-glutamyl-gamma aminobutyric acid dehydrogenase (EC 1.2.1.-), encoded by g.239945.CDS.1427. MetaNetX MNXR2598.
- gamma-glutamyl-gamma-butyraldehyde + H2O + NAD+ ⇌ gamma-glutamyl-gamma aminobutyric acid + 2 H+ + NADH in the cytosol. Gamma-glutamyl-gamma aminobutyric acid dehydrogenase, NAD (EC 1.2.1.-), encoded by g.239945.CDS.1427. MetaNetX MNXR85589.
- 5-Methylthioadenosine + H2O → 5-Methylthio-D-ribose + Adenine in the cytosol. methylthioadenosine nucleosidase (EC 3.2.2.16), encoded by g.239945.CDS.1690 and g.239945.CDS.1690. MetaNetX MNXR3638.
- NADP+ + L-proline ⇌ 1-Pyrroline-5-carboxylate + 2 H+ + NADPH in the cytosol. L-ProlineNADP+ 5-oxidoreductase (EC 1.5.1.2), encoded by g.239945.CDS.272. MetaNetX MNXR7299.
- NAD+ + L-proline → 1-Pyrroline-5-carboxylate + 2 H+ + NADH in the cytosol. L-ProlineNAD+ 5-Oxidoreductase (EC 1.5.1.2, 1.5.99.8), encoded by g.239945.CDS.272. Rhea 14108; KEGG R01248; MetaNetX MNXR102303.
- H2O + N-succinyl-L-citrulline → L-citrulline + H+ + Succinate in the cytosol. N-succinyl-L-citrulline desuccinylase (spontaneous), no gene assigned.

Genes: g.239945.CDS.847, g.239945.CDS.1608, g.239945.CDS.1958, g.239945.CDS.1188, g.239945.CDS.737, g.239945.CDS.930, g.239945.CDS.991, g.239945.CDS.184, g.239945.CDS.166, g.239945.CDS.1857, g.239945.CDS.1070, g.239945.CDS.1427, g.239945.CDS.975, g.239945.CDS.1690, g.239945.CDS.1463, g.239945.CDS.272